Lipopolysaccharide biosynthesis in Aeromonas cavernicola
Subsystem of Aeromonadaceae.ensembl (danielriosgarza/NutritionOrNature), a genome-scale metabolic model of Aeromonas cavernicola. It holds 18 reactions and 17 genes.
The model file names no subsystems; reactions are grouped by the subsystem or pathway that their identifiers have in BiGG, VMH, KEGG or MetaCyc, so a group may be only a fragment of its pathway.

reaction | equation | compartment | EC | gene rule | PMID
phosphoenolpyruvate:D-arabinose-5-phosphate C-(1-carboxyvinyl)transferase (phosphate-hydrolysing, 2-carboxy-2-oxoethyl-forming) | Phosphoenolpyruvate + H2O + D-Arabinose5-phosphate → Phosphate + 3-Deoxy-D-manno-octulosonate8-phosphate | cytosol | 2.5.1.55, 4.1.2.16 | 1006623.3.peg.1634 or 1006623.3.peg.991 | -
3-Deoxy-D-manno-octulosonate-8-phosphate 8-phosphohydrolase | 3-Deoxy-D-manno-octulosonate8-phosphate + H2O → KDO + Phosphate | cytosol | 3.1.3.45 | 1006623.3.peg.2458 | -
CTP:3-deoxy-D-manno-octulosonate cytidylyltransferase | KDO + CTP → H+ + PPi + CMP-KDO | cytosol | 2.7.7.38 | 1006623.3.peg.1633 or 1006623.3.peg.1295 or 1006623.3.peg.2344 or 1006623.3.peg.156 | -
CMP-3-deoxy-D-manno-oct-2-ulosonate:lipid IVA 3-deoxy-D-manno-oct-2-ulosonate transferase | CMP-KDO + Lipid IV(A) → KDO-lipid IV(A) + H+ + CMP | cytosol | 2.4.99.12 | - | -
CMP-3-deoxy-D-manno-oct-2-ulosonate:(KDO)-lipid IVA 3-deoxy-D-manno-oct-2-ulosonate transferase | KDO-lipid IV(A) + CMP-KDO → kdo2-lipid iva + H+ + CMP | cytosol | 2.4.99.13 | - | -
Endotoxin Synthesis (lauroyl transferase) | kdo2-lipid iva + Dodecanoyl-ACP → ACP + Lauroyl-KDO2-lipid IV(A) | cytosol | 2.3.1.-, 2.3.1.241 | 1006623.3.peg.2160 or 1006623.3.peg.2162 or 1006623.3.peg.2038 | -
Endotoxin Synthesis (myristoyl transferase) | Lauroyl-KDO2-lipid IV(A) + Myristoyl-ACP → ACP + kdo2-lipid a | cytosol | 2.3.1.- | - | -
(R)-3-Hydroxytetradecanoly-[acyl-carrier-protein]:UDP-N-acetyl-glucosamine 3-O-(3-hydroxytetradecanoyl)transferase | HMA + UDP-N-acetylglucosamine + H+ → ACP + UDP-3-O-(beta-hydroxymyristoyl)-N-acetylglucosamine | cytosol | 2.3.1.129 | 1006623.3.peg.163 | -
UDP-3-O-[(3R)-3-hydroxymyristoyl]-N-acetylglucosamine amidohydrolase | UDP-3-O-(beta-hydroxymyristoyl)-N-acetylglucosamine + H2O ⇌ UDP-3-O-(beta-hydroxymyristoyl)-D-glucosamine + Acetate | cytosol | 3.5.1.108 | 1006623.3.peg.2359 | -
(3R)-3-hydroxymyristoyl-[acyl-carrier protein]:UDP-3-O-[(3R)-3-hydroxymyristoyl]-alpha-D-glucosamine N-acetyltransferase | HMA + UDP-3-O-(beta-hydroxymyristoyl)-D-glucosamine → ACP + UDP-2,3-bis(3-hydroxytetradecanoyl)glucosamine | cytosol | 2.3.1.191 | 1006623.3.peg.161 | -
UDP-2,3-bis(3-hydroxytetradecanoyl)glucosamine:2,3-bis-(3-hydroxytetradecanoyl)-alpha-D-glucosaminyl-1-phosphate 2,3-bis(3-hydroxytetradecanoyl)-glucosaminyltransferase | UDP-2,3-bis(3-hydroxytetradecanoyl)glucosamine + Lipid X ⇌ Lipid A disaccharide + UDP | cytosol | 2.4.1.182 | 1006623.3.peg.164 | -
ATP:2,3,2',3'-tetrakis(3-hydroxytetradecanoyl)-D-glucosaminyl-beta-D-1,6-glucosaminyl-alpha-phosphate 4-O'-phosphotransferase | Lipid A disaccharide + ATP ⇌ H+ + ADP + Lipid IV(A) | cytosol | 2.7.1.130 | 1006623.3.peg.1297 | -
UDP-2,3-bis[(3R)-3-hydroxymyristoyl]-alpha-D-glucosamine 2,3-bis[(3R)-3-hydroxymyristoyl]-beta-D-glucosaminyl 1-phosphate phosphohydrolase | H2O + UDP-2,3-bis(3-hydroxytetradecanoyl)glucosamine → 2 H+ + Lipid X + UMP | cytosol | 3.6.1.54 | 1006623.3.peg.1390 | -
D-glycero-beta-D-manno-heptose-7-phosphate aldose-ketose-isomerase | Sedoheptulose7-phosphate → D-Glycero-D-manno-heptose7-phosphate | cytosol | 5.3.1.28 | - | -
ATP:D-glycero-beta-D-manno-heptose 7-phosphate 1-phosphotransferase | D-Glycero-D-manno-heptose7-phosphate + ATP → H+ + D-Glycero-D-manno-heptose1-7-bisphosphate + ADP | cytosol | 2.7.1.167 | - | -
D-glycero-beta-D-manno-heptose 1,7-bisphosphate 7-phosphohydrolase | D-Glycero-D-manno-heptose1-7-bisphosphate + H2O → Phosphate + D-Glycero-D-manno-heptose1-phosphate | cytosol | 3.1.3.82 | - | -
ATP:D-glycero-beta-D-manno-heptose 1-phosphate adenylyltransferase | ATP + D-Glycero-D-manno-heptose1-phosphate → ADP-D-glycero-D-manno-heptose + PPi | cytosol | 2.7.7.70 | - | -
ADP-D-glycero-D-manno-heptose 6-epimerase | ADP-D-glycero-D-manno-heptose ⇌ ADP-L-glycero-D-manno-heptose | cytosol | 5.1.3.20 | 1006623.3.peg.1136 | -

Genes: 1006623.3.peg.1297, 1006623.3.peg.1634, 1006623.3.peg.991, 1006623.3.peg.2458, 1006623.3.peg.164, 1006623.3.peg.161, 1006623.3.peg.2359, 1006623.3.peg.1633, 1006623.3.peg.1295, 1006623.3.peg.2344, 1006623.3.peg.156, 1006623.3.peg.2160, 1006623.3.peg.2162, 1006623.3.peg.2038, 1006623.3.peg.163, 1006623.3.peg.1390, 1006623.3.peg.1136